# TRANSCRIPTION_REGULATOR_AUX/IAA

Organism: Gossypium arboreum
Source: PlantGSEA

AUX/IAA Transcription Regulator

Genes (47):
Cotton_A_27865, Cotton_A_14074, Cotton_A_39665, Cotton_A_05387, Cotton_A_05349, Cotton_A_15697, Cotton_A_09303, Cotton_A_29904, Cotton_A_05403, Cotton_A_41264, Cotton_A_27182, Cotton_A_05348, Cotton_A_11465, Cotton_A_33056, Cotton_A_12862, Cotton_A_26006, Cotton_A_17410, Cotton_A_19516, Cotton_A_01213, Cotton_A_32549, Cotton_A_11176, Cotton_A_34532, Cotton_A_05212, Cotton_A_20466, Cotton_A_32550,
Cotton_A_14498, Cotton_A_40066, Cotton_A_05970, Cotton_A_28291, Cotton_A_36815, Cotton_A_14195, Cotton_A_03532, Cotton_A_02987, Cotton_A_26568, Cotton_A_08368, Cotton_A_39103, Cotton_A_06432, Cotton_A_35146, Cotton_A_20648, Cotton_A_09304, Cotton_A_12861, Cotton_A_08367, Cotton_A_28583, Cotton_A_05969, Cotton_A_22614, Cotton_A_34089, Cotton_A_34327
